MapMan bin: Cytoskeleton organisation > plastid movement > WEB1-PMI2 actin filament reorganisation complex > component PMI2
Species: Phyllostachys edulis
Database: MapMan bin assignment (PLAZA 5.0)
Identifier: 20.5.7.2
Parent bin: Cytoskeleton organisation > plastid movement > WEB1-PMI2 actin filament reorganisation complex

Genes assigned to this bin (2):
- PH02Gene06587
- PH02Gene45300
